Glycolysis in Secundilactobacillus folii

Class: Carbohydrate degradation. Proteins placed by automatic annotation (unreviewed entries).

Sub-pathway: D-glyceraldehyde 3-phosphate and glycerone phosphate from D-glucose
Step 2 of 4: glucose-6-phosphate isomerase (EC 5.3.1.9). Genes: pgi (GM612_07520, A0A7X2XVQ4)
  alpha-D-glucose 6-phosphate = beta-D-fructose 6-phosphate [RHEA:11816]

Sub-pathway: D-glyceraldehyde 3-phosphate from glycerone phosphate
Step 1 of 1: triose-phosphate isomerase (EC 5.3.1.1). Genes: tpiA (GM612_07250, A0A7X2XVH5)
  D-glyceraldehyde 3-phosphate = dihydroxyacetone phosphate [RHEA:18585]

Sub-pathway: pyruvate from D-glyceraldehyde 3-phosphate
Step 2 of 5: phosphoglycerate kinase (EC 2.7.2.3). Genes: pgk (GM612_07245, A0A7X2XVI1)
  (2R)-3-phosphoglycerate + ATP = (2R)-3-phospho-glyceroyl phosphate + ADP [RHEA:14801]
Step 3 of 5: phosphoglycerate mutase (2,3-diphosphoglycerate-dependent) (EC 5.4.2.11); phosphoglycerate mutase (2,3-diphosphoglycerate-independent) (EC 5.4.2.12). Genes: gpmA (GM612_06180, A0A7X2XV86), gpmA (GM612_06850, A0A7X2XVL9)
  (2R)-2-phosphoglycerate = (2R)-3-phosphoglycerate [RHEA:15901]
Step 4 of 5: phosphopyruvate hydratase (EC 4.2.1.11). Genes: eno (GM612_07255, A0A7X2XVL6)
  (2R)-2-phosphoglycerate = phosphoenolpyruvate + H2O [RHEA:10164]
Step 5 of 5: pyruvate kinase (EC 2.7.1.40). Genes: pyk (GM612_00915, A0A7X2XTC7)
  pyruvate + ATP = phosphoenolpyruvate + ADP + H(+) [RHEA:18157]
